One subsystem of Gut microbiome atlas model msp_1745, a genome-scale metabolic model of Candidatus Melainabacteria bacterium js4906-23-3 S14 33 15 (metagenomic species pangenome msp_1745): 16 reactions.
The model file names no subsystems; reactions are grouped by the subsystem or pathway that their identifiers have in BiGG, VMH, KEGG or MetaCyc, so a group may be only a fragment of its pathway.

1. L-Tyrosine:tRNA(Tyr) ligase (AMP-forming), EC 6.1.1.1
   ATP + H+ + L-Tyrosine + tRNA(Tyr) => PPi + AMP + L-Tyrosyl-tRNA(Tyr)  (cytosol)

2. L-Alanine:tRNA(Ala) ligase (AMP-forming), EC 6.1.1.7
   ATP + L-Alanine + H+ + tRNA(Ala) => PPi + AMP + L-Alanyl-tRNA  (cytosol)

3. L-Arginine:tRNA(Arg) ligase (AMP-forming), EC 6.1.1.19
   ATP + L-Arginine + H+ + tRNA(Arg) => PPi + AMP + L-Arginyl-tRNA  (cytosol)

4. L-Cysteine:tRNA(Cys) ligase (AMP-forming), EC 6.1.1.16
   ATP + H+ + L-Cysteine + tRNA(Cys) => PPi + AMP + L-Cysteinyl-tRNA(Cys)  (cytosol)

5. Glycine:tRNA(Gly) ligase (AMP-forming), EC 6.1.1.14
   ATP + Glycine + H+ + tRNA(Gly) => PPi + AMP + Glycyl-tRNA(Gly)  (cytosol)

6. L-Histidine:tRNA(His) ligase (AMP-forming), EC 6.1.1.21
   ATP + H+ + L-Histidine + tRNA(His) => PPi + AMP + L-Histidyl-tRNA(His)  (cytosol)

7. L-Isoleucine:tRNA(Ile) ligase (AMP-forming), EC 6.1.1.5
   ATP + H+ + L-Isoleucine + tRNA(Ile) => PPi + AMP + L-Isoleucyl-tRNA(Ile)  (cytosol)

8. L-Leucine:tRNA(Leu) ligase (AMP-forming), EC 6.1.1.4
   ATP + H+ + L-Leucine + tRNA(Leu) => PPi + AMP + L-Leucyl-tRNA  (cytosol)

9. L-Methionine:tRNAMet ligase (AMP-forming), EC 6.1.1.10
   ATP + L-Methionine + H+ + tRNA(Met) => PPi + AMP + L-Methionyl-tRNA  (cytosol)

10. L-Phenylalanine:tRNA(Ala) ligase (AMP-forming), EC 6.1.1.20
   ATP + L-Phenylalanine + H+ + tRNA(Phe) => PPi + AMP + L-Phenylalanyl-tRNA(Phe)  (cytosol)

11. L-Proline:tRNA(Pro) ligase (AMP-forming), EC 6.1.1.15
   ATP + H+ + L-Proline + tRNA(Pro) => PPi + AMP + L-Prolyl-tRNA(Pro)  (cytosol)

12. L-Serine:tRNA(Ser) ligase (AMP-forming), EC 6.1.1.11
   ATP + L-Serine + tRNA(Ser) => PPi + AMP + L-Seryl-tRNA(Ser)  (cytosol)

13. L-Threonine:tRNA(Thr) ligase (AMP-forming), EC 6.1.1.3
   ATP + L-Threonine + tRNA(Thr) => PPi + AMP + L-Threonyl-tRNA(Thr)  (cytosol)

14. L-Tryptophan -tRNA(Trp) ligase (AMP-forming), EC 6.1.1.2
   ATP + L-Tryptophan + H+ + tRNA(Trp) => PPi + AMP + L-Tryptophanyl-tRNA(Trp)  (cytosol)

15. L-Valine:tRNAVal ligase (AMP-forming), EC 6.1.1.9
   ATP + H+ + L-Valine + tRNA(Val) => PPi + AMP + L-Valyl-tRNA(Val)  (cytosol)

16. L-Aspartate:tRNA(Asp) ligase (AMP-forming), EC 6.1.1.12, 6.1.1.23
   ATP + L-Aspartate + H+ + tRNA(Asp) => PPi + AMP + L-Aspartyl-tRNA(Asp)  (cytosol)

Subsystem: Aminoacyl-tRNA biosynthesis